Solyc04g071160.2 targets
Solanum lycopersicum, PlantRegMap

Method: promoter scan with the factor's binding motif, no further support

Genes with the motif in their promoter (245):
Solyc11g071750.1, Solyc02g077020.2, Solyc04g025070.1, Solyc01g099060.1, Solyc08g023480.1, Solyc05g039990.2, Solyc10g047230.1, Solyc11g030470.1, Solyc03g033240.1, Solyc09g005210.2, Solyc12g039140.1, Solyc04g081500.2, Solyc08g006810.1, Solyc11g005840.1, Solyc08g008670.2, Solyc05g041950.1, Solyc00g090120.1, Solyc04g058010.2, Solyc11g022560.1, Solyc03g083940.1, Solyc10g012410.2, Solyc02g068120.2, Solyc11g010210.1, Solyc12g044490.1, Solyc07g037970.1,
Solyc06g082430.1, Solyc06g048570.2, Solyc06g011310.1, Solyc12g010920.1, Solyc06g008180.1, Solyc08g036600.1, Solyc09g015230.1, Solyc03g095990.1, Solyc10g007380.1, Solyc05g056280.2, Solyc10g080360.1, Solyc08g077510.2, Solyc08g068490.2, Solyc02g055350.1, Solyc01g095320.2, Solyc06g008320.2, Solyc12g016000.1, Solyc00g027130.1, Solyc03g065120.1, Solyc01g106960.2, Solyc08g036480.1, Solyc05g012190.2, Solyc09g008020.2, Solyc08g036640.2, Solyc02g084750.2,
Solyc12g044290.1, Solyc00g129670.1, Solyc09g042770.2, Solyc10g006770.2, Solyc12g027840.1, Solyc06g035580.2, Solyc04g050820.1, Solyc01g014650.1, Solyc06g069710.2, Solyc04g052900.1, Solyc12g013960.1, Solyc10g036640.1, Solyc02g071490.2, PRK3, Solyc01g094060.2, Solyc09g011190.1, Solyc05g018430.1, Solyc10g055190.1, Solyc08g023420.1, Solyc02g087540.1, Solyc11g030460.1, Solyc02g065320.1, Solyc08g067010.1, Solyc01g008990.2, Solyc12g014570.1,
Solyc03g078250.1, Solyc01g088500.2, Solyc12g027680.1, Solyc10g054860.1, Solyc02g088730.1, Solyc07g063380.1, Solyc12g077630.1, Solyc04g018140.1, Solyc03g124110.1, Solyc01g096900.2, Solyc05g014090.1, Solyc09g055860.1, Solyc06g019180.1, Solyc09g074740.2, Solyc04g080380.2, Solyc02g060560.1, Solyc06g076750.2, Solyc02g071520.2, Solyc09g011140.2, Solyc09g057890.1, Solyc10g018090.1, PCL1, Solyc08g006370.1, Solyc11g044300.1, Solyc02g090110.2,
Solyc05g007310.1, Solyc12g009370.1, Solyc08g008350.2, Solyc05g051310.1, Solyc08g022220.1, Solyc05g044590.1, Solyc09g091410.1, Solyc12g020010.1, Solyc02g063130.2, Solyc04g078520.2, Solyc02g093260.1, Solyc10g018100.1, Solyc02g005280.1, Solyc07g015960.1, Solyc01g014760.1, Solyc03g096640.2, Solyc03g112570.2, Solyc02g089880.2, Solyc04g025060.1, Solyc05g008760.2, Solyc11g065930.1, Solyc07g064990.2, Solyc11g007110.1, Solyc11g045370.1, Solyc12g038190.1,
Solyc03g111540.1, Solyc12g100360.1, Solyc09g010000.2, Solyc03g007370.2, Solyc06g068690.2, Solyc01g090250.2, Solyc04g026100.1, Solyc11g040380.1, Solyc06g035500.1, Solyc09g082180.2, Solyc05g013010.2, Solyc04g056690.1, Solyc08g076440.2, Solyc09g055210.1, Solyc00g104320.1, Solyc01g108060.1, Solyc07g044830.2, Solyc00g020960.1, Solyc04g080350.2, Solyc02g030100.2, Solyc05g008230.2, Solyc03g112500.2, Solyc11g065910.1, Solyc01g005730.2, Solyc11g012860.1,
Solyc03g058450.2, Solyc01g098700.2, Solyc04g005460.1, Solyc01g108490.2, Solyc11g040050.1, Solyc02g094650.1, Solyc10g019130.1, Solyc00g055970.1, Solyc02g087030.1, Solyc11g020100.1, Solyc10g080010.1, Solyc00g062710.1, Solyc03g082780.1, Solyc10g074750.1, Solyc08g074600.2, Solyc02g032240.1, Solyc03g082900.2, Solyc08g066090.1, Solyc05g021100.2, Solyc05g014260.2, Solyc07g041740.1, Solyc08g044360.1, Solyc08g078270.2, Solyc01g017810.1, Solyc07g032540.1,
Solyc05g014100.1, Solyc02g061660.1, Solyc07g052990.1, Solyc01g106340.2, Solyc08g016600.1, Solyc11g069070.1, Solyc05g050460.1, Solyc07g055840.2, Solyc06g083210.2, Solyc11g064760.1, Solyc09g075280.1, Solyc00g014970.1, Solyc12g015990.1, Solyc07g064280.2, Solyc07g007780.2, Solyc04g076120.2, Solyc07g065670.1, Solyc04g009210.1, Solyc04g063430.1, Solyc03g034380.1, Solyc06g010090.1, Solyc01g017300.1, Solyc04g024770.1, Solyc01g106580.2, Solyc03g025150.2,
Solyc01g068000.2, Solyc02g082980.1, Solyc07g026830.1, Solyc00g033880.1, Solyc02g088320.2, Solyc01g014740.1, Solyc12g042000.1, Solyc03g026270.1, Solyc11g020920.1, Solyc02g062420.2, Solyc06g051490.1, Solyc07g054200.2, Solyc05g046080.1, PAT, Solyc12g036340.1, Solyc04g015240.1, Solyc05g010470.2, Solyc02g076730.2, Solyc01g108070.2, Solyc03g082360.1, Solyc05g005950.2, Solyc04g064630.2, Solyc04g025080.1, Solyc08g045690.1, Solyc10g080320.1,
Solyc01g008860.1, Solyc05g040010.1, Solyc04g080360.2, Solyc09g016940.2, Solyc12g096860.1, Solyc02g032180.1, Solyc02g084790.2, Solyc03g078520.2, Solyc12g056190.1, Solyc11g039940.1, Solyc08g014570.2, Solyc10g050710.1, Solyc05g032640.1, Solyc10g079990.1, Solyc01g056370.2, GH3-8, Solyc08g016480.1, Solyc06g011400.2, Solyc11g008390.1, Solyc04g076710.2
